A KEGG organism pathway
Organism: Marivirga tractuosa (Prokaryotes > Bacteria > Bacteroidota > Marivirga)
Derived from the reference map by orthology, which does not show that the pathway is active here.

[Genes]
Ftrac_0120: Exonuclease RNase T and DNA polymerase III [K02342; EC 2.7.7.7]
Ftrac_0002: DNA polymerase III, epsilon subunit [K02342; EC 2.7.7.7]
Ftrac_3357: DNA polymerase III, alpha subunit [K02337; EC 2.7.7.7]
Ftrac_3565: DNA polymerase III, subunits gamma and tau [K02343; EC 2.7.7.7]
Ftrac_3132: DNA polymerase III gamma/tau subunit [K02341; EC 2.7.7.7]
Ftrac_0323: DNA polymerase III, delta subunit [K02340; EC 2.7.7.7]
Ftrac_1425: DNA polymerase III, beta subunit [K02338; EC 2.7.7.7]
Ftrac_0118: primary replicative DNA helicase [K02314; EC 5.6.2.3]
Ftrac_0931: DNA primase [K02316; EC 2.7.7.101]
Ftrac_2590: single-strand binding protein [K03111]
Ftrac_3724: RNase HI [K03469; EC 3.1.26.4]
Ftrac_1360: RNase HII [K03470; EC 3.1.26.4]
Ftrac_3236: DNA polymerase I [K02335; EC 2.7.7.7]
Ftrac_0818: DNA ligase, NAD-dependent [K01972; EC 6.5.1.2]

Name of this pathway: DNA replication - Marivirga tractuosa
KEGG pathway mtt03030
Class: Genetic Information Processing > Replication and repair
